Respiration in Lactobacillus parabuchneri FAM21829
Subsystem of AGORA2 Lactobacillus parabuchneri FAM21829, a genome-scale metabolic model of Lactobacillus parabuchneri FAM21829, version 2.01. It holds 4 reactions and 9 genes.
Reactions are grouped by the subsystem they have in other AGORA2 strains.

1. ATP synthase (four protons for one ATP) (ATPS4), EC 3.6.3.14
   ADP [cytoplasm] + 4 H+ [extracellular] + phosphate [cytoplasm] → ATP [cytoplasm] + H2O [cytoplasm] + 3 H+ [cytoplasm]
   Genes: unknown genes and FAM21829_RS11890 and FAM21829_RS11900 and unknown gene and FAM21829_RS11885 and unknown gene and FAM21829_RS11905 and FAM21829_RS11895

2. cytochrome oxidase bd (ubiquinol-8: 2 protons) (CYTBD), EC 1.10.3.14
   2 H+ [cytoplasm] + 0.5 O2 [cytoplasm] + Ubiquinol-8 [cytoplasm] → H2O [cytoplasm] + 2 H+ [extracellular] + Ubiquinone-8 [cytoplasm]
   Genes: (FAM21829_RS07910 and FAM21829_RS07915) or (unknown gene and FAM21829_RS07925 and FAM21829_RS07920 and unknown genes

3. cytochrome oxidase bd (menaquinol-8: 2 protons) (CYTBD2), EC 1.10.3.12
   2 H+ [cytoplasm] + Menaquinol 8 [cytoplasm] + 0.5 O2 [cytoplasm] → H2O [cytoplasm] + 2 H+ [extracellular] + Menaquinone 8 [cytoplasm]
   Genes: FAM21829_RS07910 or FAM21829_RS07915

4. hydrogenase (ubiquinone-8: 2 protons) (HYD1), EC 1.12.99.6
   Hydrogen [cytoplasm] + 2 H+ [cytoplasm] + Ubiquinone-8 [cytoplasm] → 2 H+ [extracellular] + Ubiquinol-8 [cytoplasm]
   Genes: unknown genes and FAM21829_RS07910